Pyridoxal 5'-phosphate salvage in Bacteroides luti

Class: Cofactor metabolism. Proteins placed by automatic annotation (unreviewed entries).

Sub-pathway: pyridoxal 5'-phosphate from pyridoxine 5'-phosphate
Step 1 of 1: pyridoxal 5'-phosphate synthase (EC 1.4.3.5). Genes: pdxH (SAMN05444405_11659, A0A1M5FDG0)
  pyridoxine 5'-phosphate + O2 = pyridoxal 5'-phosphate + H2O2 [RHEA:15149]
  pyridoxamine 5'-phosphate + O2 + H2O = pyridoxal 5'-phosphate + H2O2 + NH4(+) [RHEA:15817]
